Organism: Rahnella aceris Y9602, genome GCF_000187705.1 (Gammaproteobacteria); 16 of 25 orthologous groups of one pathway present.

- TssA, Type VI secretion system cap component TssA/VasJ/EvfE, contains ImpA_N domain (COG3515): RAHAQ_RS22875 (WP_013577849.1, 534 aa), RAHAQ_RS22890 (WP_013577853.1, 464 aa), RAHAQ_RS24535 (WP_014416690.1, 352 aa), RAHAQ_RS24565 (WP_013578188.1, 449 aa)
- TssB, Type VI secretion system sheath component TssB/VipA/Hcp2 (COG3516): RAHAQ_RS22755 (WP_013577825.1, 164 aa), RAHAQ_RS24490 (WP_013578173.1, 159 aa)
- TssC, Type VI secretion system sheath component TssC/VipB (COG3517): RAHAQ_RS22760 (WP_014416544.1, 515 aa), RAHAQ_RS24495 (WP_013578174.1, 493 aa)
- TssD, Type VI secretion system tube protein TssD/Hcp (COG3157): RAHAQ_RS09885 (WP_013575296.1, 160 aa), RAHAQ_RS12685 (WP_013575863.1, 161 aa), RAHAQ_RS18245 (WP_013576956.1, 163 aa), RAHAQ_RS20845 (WP_013577460.1, 159 aa), RAHAQ_RS20960 (WP_013577483.1, 159 aa), RAHAQ_RS22290 (WP_013577730.1, 163 aa), RAHAQ_RS22780 (WP_013577830.1, 163 aa), RAHAQ_RS23095 (WP_013577896.1, 160 aa), RAHAQ_RS23725 (WP_013578023.1, 160 aa), RAHAQ_RS24500 (WP_013578175.1, 163 aa)
- TssE, Type VI secretion system baseplate component TssE (COG3518): RAHAQ_RS22880 (WP_013577850.1, 143 aa), RAHAQ_RS24505 (WP_013578176.1, 138 aa)
- TssF, Type VI secretion system baseplate component TssF/VasA (COG3519): RAHAQ_RS22835 (WP_013577841.1, 589 aa), RAHAQ_RS23905 (WP_013578059.1, 591 aa), RAHAQ_RS24510 (WP_013578177.1, 600 aa)
- TssG, Type VI secretion system baseplate component TssG (COG3520): RAHAQ_RS22840 (WP_013577842.1, 360 aa), RAHAQ_RS23900 (WP_013578058.1, 361 aa), RAHAQ_RS24515 (WP_013578178.1, 315 aa)
- TssI, Type VI secretion system spike component VgrG/TssI (COG3501): RAHAQ_RS00630 (WP_041688932.1, 107 aa), RAHAQ_RS00645 (WP_041688935.1, 83 aa), RAHAQ_RS13600 (WP_013576042.1, 836 aa), RAHAQ_RS19380 (WP_013577181.1, 771 aa), RAHAQ_RS22790 (WP_013577832.1, 780 aa), RAHAQ_RS22850 (WP_013577844.1, 840 aa), RAHAQ_RS23780 (WP_041689164.1, 107 aa), RAHAQ_RS23950 (WP_013578068.1, 835 aa), RAHAQ_RS24520 (WP_013578179.1, 637 aa)
- TssJ, Type VI secretion system outer membrane lipoprotein TssJ/VasD/EvfM/SciN (COG3521): RAHAQ_RS22845 (WP_013577843.1, 180 aa), RAHAQ_RS23910 (WP_013578060.1, 177 aa), RAHAQ_RS24540 (WP_013578183.1, 191 aa)
- TssK, Type VI secretion system baseplate component TssK/ImpJ/VasE (COG3522): RAHAQ_RS22765 (WP_013577827.1, 449 aa), RAHAQ_RS24545 (WP_013578184.1, 464 aa)
- TssL, Type VI secretion system membrane component TssL/VasF/DotU (COG3455): RAHAQ_RS22770 (WP_013577828.1, 224 aa), RAHAQ_RS24550 (WP_013578185.1, 208 aa)
- TssM, Type VI secretion system membrane component TssM/ImcF/VasK (COG3523): RAHAQ_RS22830 (WP_013577840.1, 1138 aa), RAHAQ_RS23915 (WP_013578061.1, 1122 aa), RAHAQ_RS24555 (WP_013578186.1, 1145 aa)
- PAAR, Type VI secretion system tip component, contains N-terminal Pro-Ala-Ala-Arg (PAAR) domain (COG4104): RAHAQ_RS02785 (WP_013573890.1, 184 aa), RAHAQ_RS04905 (WP_013574300.1, 509 aa), RAHAQ_RS22820 (WP_013577838.1, 87 aa), RAHAQ_RS23925 (WP_013578063.1, 84 aa), RAHAQ_RS24530 (WP_013578181.1, 99 aa)
- TsiV, Type VI secretion system immunity protein TsiV (COG6046): RAHAQ_RS13610 (WP_013576044.1, 400 aa)
- Tae4, Type VI secretion system amidase effector protein Tae4 (COG6044): RAHAQ_RS02790 (WP_013573891.1, 213 aa)
- VasL, Type VI secretion system-associated protein VasL/EvfB (COG6041): RAHAQ_RS22890 (WP_013577853.1, 464 aa), RAHAQ_RS24565 (WP_013578188.1, 449 aa)
Not found in this genome: TssN (COG6047), TssO (COG6048), Fha1 (COG3456), TagF (COG3913), TagJ (COG4455), TagO (COG6040), Tai4 (COG6045), Tsi6 (COG6042), Tsi6 (COG6043)

Pathway or system: Type VI secretion system.
